Target: L3mbtl4
Organism: Rattus norvegicus (translated from human by orthology)
Evidence: text mining, prediction, high-throughput screens or automatic expansion of pathway diagrams; not curated as such by hand
Identifier: F1M8A7

Text-mined or predicted regulation:
1. Transcription factors without a cited paper, each regulates transcription of L3mbtl4: A0A8I5ZMQ8, A6IHU9, Egr1, Foxa1, Gata2, Hnf4a, Runx1 [PAZAR, DoRothEA confidence D]; A6JDG0, Runx3 [ReMap, DoRothEA confidence D]